LPS core biosynthesis in Histidinibacterium aquaticum

Class: Bacterial outer membrane biogenesis. Proteins placed by automatic annotation (unreviewed entries).

Member: lipid IVA 3-deoxy-D-manno-octulosonic acid transferase (EC 2.4.99.12). Genes: F3S47_15575 (A0A5J5GCU0), F3S47_02770 (A0A5J5GPH0)
  lipid IVA (E. coli) + CMP-3-deoxy-beta-D-manno-octulosonate = alpha-Kdo-(2->6)-lipid IVA (E. coli) + CMP + H(+) [RHEA:28066]
